Cell Envelope Biosynthesis in Legionella longbeachae NSW150
Subsystem of EMBL GEMs Legionella longbeachae NSW150, a genome-scale metabolic model of Legionella longbeachae NSW150. It holds 117 reactions and 39 genes.
The model file names no subsystems; reactions are grouped by the subsystem or pathway that their identifiers have in BiGG, VMH, KEGG or MetaCyc, so a group may be only a fragment of its pathway.

1. 3-oxoacyl-[acyl-carrier-protein] reductase (n-C4:0) (3OAR40), EC 1.1.1.100
   Acetoacetyl-ACP + H+ + NADPH ⇌ (3R)-3-Hydroxyacyl-[acyl-carrier protein] + NADP+  (cytosol)
   Genes: fabG [WP_003631753_1] or phbB [WP_003633170_1] or LLO_RS16040 [WP_003634437_1] or WP_085956293.1

2. 3-hydroxyacyl-[acyl-carrier-protein] dehydratase (n-C4:0) (3HAD40), EC 4.2.1.58
   (3R)-3-Hydroxyacyl-[acyl-carrier protein] → But-2-enoyl-[acyl-carrier protein] + H2O  (cytosol)
   Genes: fabZ [WP_003635379_1]

3. Enoyl-[acyl-carrier-protein] reductase (NADH) (n-C4:0) (EAR40x), EC 2.3.1.-
   But-2-enoyl-[acyl-carrier protein] + H+ + NADH → Butyryl-ACP (n-C4:0ACP) + NAD+  (cytosol)
   Genes: LLO_RS05360 [WP_003632287_1] or fabI [WP_003633317_1]

4. 3-oxoacyl-[acyl-carrier-protein] synthase (n-C6:0) (3OAS60), EC 2.3.1.86
   Butyryl-ACP (n-C4:0ACP) + H+ + Malonyl-[acyl-carrier protein] → 3-Oxohexanoyl-[acyl-carrier protein] + Acyl carrier protein + CO2  (cytosol)
   Genes: LLO_RS02825 [WP_003632995_1] or LLO_RS13220 [WP_003635546_1] or LLO_RS02710 [WP_012978809_1] or fabF [WP_012979070_1]

5. 3-oxoacyl-[acyl-carrier-protein] reductase (n-C6:0) (3OAR60), EC 2.3.1.86
   3-Oxohexanoyl-[acyl-carrier protein] + H+ + NADPH ⇌ (R)-3-Hydroxyhexanoyl-[acyl-carrier protein] + NADP+  (cytosol)
   Genes: fabG [WP_003631753_1] or phbB [WP_003633170_1] or LLO_RS16040 [WP_003634437_1] or WP_085956293.1

6. 3-hydroxyacyl-[acyl-carrier-protein] dehydratase (n-C6:0) (3HAD60), EC 4.2.1.59
   (R)-3-Hydroxyhexanoyl-[acyl-carrier protein] → H2O + Trans-Hex-2-enoyl-[acyl-carrier protein]  (cytosol)
   Genes: fabZ [WP_003635379_1]

7. Enoyl-[acyl-carrier-protein] reductase (NADH) (n-C6:0) (EAR60x), EC 2.3.1.-
   H+ + NADH + Trans-Hex-2-enoyl-[acyl-carrier protein] → Hexanoyl-ACP (n-C6:0ACP) + NAD+  (cytosol)
   Genes: LLO_RS05360 [WP_003632287_1] or fabI [WP_003633317_1]

8. 3-oxoacyl-[acyl-carrier-protein] synthase (n-C8:0) (3OAS80), EC 2.3.1.86
   H+ + Hexanoyl-ACP (n-C6:0ACP) + Malonyl-[acyl-carrier protein] → 3-Oxooctanoyl-[acyl-carrier protein] + Acyl carrier protein + CO2  (cytosol)
   Genes: LLO_RS02825 [WP_003632995_1] or LLO_RS13220 [WP_003635546_1] or LLO_RS02710 [WP_012978809_1] or fabF [WP_012979070_1]

9. 3-oxoacyl-[acyl-carrier-protein] reductase (n-C8:0) (3OAR80), EC 2.3.1.86
   3-Oxooctanoyl-[acyl-carrier protein] + H+ + NADPH ⇌ (R)-3-Hydroxyoctanoyl-[acyl-carrier protein] + NADP+  (cytosol)
   Genes: fabG [WP_003631753_1] or phbB [WP_003633170_1] or LLO_RS16040 [WP_003634437_1] or WP_085956293.1

10. 3-hydroxyacyl-[acyl-carrier-protein] dehydratase (n-C8:0) (3HAD80), EC 4.2.1.59
   (R)-3-Hydroxyoctanoyl-[acyl-carrier protein] → H2O + Trans-Oct-2-enoyl-[acyl-carrier protein]  (cytosol)
   Genes: fabZ [WP_003635379_1]

11. Enoyl-[acyl-carrier-protein] reductase (NADH) (n-C8:0) (EAR80x), EC 2.3.1.-
   H+ + NADH + Trans-Oct-2-enoyl-[acyl-carrier protein] → NAD+ + Octanoyl-ACP (n-C8:0ACP)  (cytosol)
   Genes: LLO_RS05360 [WP_003632287_1] or fabI [WP_003633317_1]

12. 3-oxoacyl-[acyl-carrier-protein] synthase (n-C10:0) (3OAS100), EC 2.3.1.86
   H+ + Malonyl-[acyl-carrier protein] + Octanoyl-ACP (n-C8:0ACP) → 3-Oxodecanoyl-[acyl-carrier protein] + Acyl carrier protein + CO2  (cytosol)
   Genes: LLO_RS02825 [WP_003632995_1] or LLO_RS13220 [WP_003635546_1] or LLO_RS02710 [WP_012978809_1] or fabF [WP_012979070_1]

13. 3-oxoacyl-[acyl-carrier-protein] reductase (n-C10:0) (3OAR100), EC 2.3.1.86
   3-Oxodecanoyl-[acyl-carrier protein] + H+ + NADPH ⇌ (R)-3-Hydroxydecanoyl-[acyl-carrier protein] + NADP+  (cytosol)
   Genes: fabG [WP_003631753_1] or phbB [WP_003633170_1] or LLO_RS16040 [WP_003634437_1] or WP_085956293.1

14. 3-hydroxyacyl-[acyl-carrier-protein] dehydratase (n-C10:0) (3HAD100), EC 4.2.1.59
   (R)-3-Hydroxydecanoyl-[acyl-carrier protein] → H2O + Trans-Dec-2-enoyl-[acyl-carrier protein]  (cytosol)
   Genes: fabZ [WP_003635379_1]

15. Enoyl-[acyl-carrier-protein] reductase (NADH) (n-C10:0) (EAR100x), EC 2.3.1.-
   H+ + NADH + Trans-Dec-2-enoyl-[acyl-carrier protein] → Decanoyl-ACP (n-C10:0ACP) + NAD+  (cytosol)
   Genes: LLO_RS05360 [WP_003632287_1] or fabI [WP_003633317_1]

16. 3-oxoacyl-[acyl-carrier-protein] synthase (n-C12:0) (3OAS120), EC 2.3.1.86
   Decanoyl-ACP (n-C10:0ACP) + H+ + Malonyl-[acyl-carrier protein] → 3-Oxododecanoyl-[acyl-carrier protein] + Acyl carrier protein + CO2  (cytosol)
   Genes: LLO_RS02825 [WP_003632995_1] or LLO_RS13220 [WP_003635546_1] or LLO_RS02710 [WP_012978809_1] or fabF [WP_012979070_1]

17. 3-oxoacyl-[acyl-carrier-protein] reductase (n-C12:0) (3OAR120), EC 2.3.1.86
   3-Oxododecanoyl-[acyl-carrier protein] + H+ + NADPH ⇌ (R)-3-Hydroxydodecanoyl-[acyl-carrier protein] + NADP+  (cytosol)
   Genes: fabG [WP_003631753_1] or phbB [WP_003633170_1] or LLO_RS16040 [WP_003634437_1] or WP_085956293.1

18. 3-hydroxyacyl-[acyl-carrier-protein] dehydratase (n-C12:0) (3HAD120), EC 4.2.1.59
   (R)-3-Hydroxydodecanoyl-[acyl-carrier protein] → H2O + Trans-Dodec-2-enoyl-[acyl-carrier protein]  (cytosol)
   Genes: fabZ [WP_003635379_1]

19. Enoyl-[acyl-carrier-protein] reductase (NADH) (n-C12:0) (EAR120x), EC 2.3.1.-
   H+ + NADH + Trans-Dodec-2-enoyl-[acyl-carrier protein] → Dodecanoyl-ACP (n-C12:0ACP) + NAD+  (cytosol)
   Genes: LLO_RS05360 [WP_003632287_1] or fabI [WP_003633317_1]

20. 3-oxoacyl-[acyl-carrier-protein] synthase (n-C14:0) (3OAS140), EC 2.3.1.86
   Dodecanoyl-ACP (n-C12:0ACP) + H+ + Malonyl-[acyl-carrier protein] → 3-Oxotetradecanoyl-[acyl-carrier protein] + Acyl carrier protein + CO2  (cytosol)
   Genes: LLO_RS02825 [WP_003632995_1] or LLO_RS13220 [WP_003635546_1] or LLO_RS02710 [WP_012978809_1] or fabF [WP_012979070_1]

21. 3-oxoacyl-[acyl-carrier-protein] reductase (n-C14:0) (3OAR140), EC 2.3.1.86
   3-Oxotetradecanoyl-[acyl-carrier protein] + H+ + NADPH ⇌ (R)-3-Hydroxytetradecanoyl-[acyl-carrier protein] + NADP+  (cytosol)
   Genes: fabG [WP_003631753_1] or phbB [WP_003633170_1] or LLO_RS16040 [WP_003634437_1] or WP_085956293.1

22. 3-hydroxyacyl-[acyl-carrier-protein] dehydratase (n-C14:0) (3HAD140), EC 4.2.1.59
   (R)-3-Hydroxytetradecanoyl-[acyl-carrier protein] → H2O + Trans-Tetradec-2-enoyl-[acyl-carrier protein]  (cytosol)
   Genes: fabZ [WP_003635379_1]

23. Enoyl-[acyl-carrier-protein] reductase (NADH) (n-C14:0) (EAR140x), EC 2.3.1.-
   H+ + NADH + Trans-Tetradec-2-enoyl-[acyl-carrier protein] → Myristoyl-ACP (n-C14:0ACP) + NAD+  (cytosol)
   Genes: LLO_RS05360 [WP_003632287_1] or fabI [WP_003633317_1]

24. 3-oxoacyl-[acyl-carrier-protein] synthase (n-C16:0) (3OAS160), EC 2.3.1.86
   H+ + Malonyl-[acyl-carrier protein] + Myristoyl-ACP (n-C14:0ACP) → 3-Oxohexadecanoyl-[acyl-carrier protein] + Acyl carrier protein + CO2  (cytosol)
   Genes: LLO_RS02825 [WP_003632995_1] or LLO_RS13220 [WP_003635546_1] or LLO_RS02710 [WP_012978809_1] or fabF [WP_012979070_1]

25. 3-oxoacyl-[acyl-carrier-protein] reductase (n-C16:0) (3OAR160), EC 2.3.1.86
   3-Oxohexadecanoyl-[acyl-carrier protein] + H+ + NADPH ⇌ R-3-hydroxypalmitoyl-[acyl-carrier protein] + NADP+  (cytosol)
   Genes: fabG [WP_003631753_1] or phbB [WP_003633170_1] or LLO_RS16040 [WP_003634437_1] or WP_085956293.1

26. 3-hydroxyacyl-[acyl-carrier-protein] dehydratase (n-C16:0) (3HAD160), EC 4.2.1.59
   R-3-hydroxypalmitoyl-[acyl-carrier protein] → H2O + Trans-Hexadec-2-enoyl-[acyl-carrier protein]  (cytosol)
   Genes: fabZ [WP_003635379_1]

27. Enoyl-[acyl-carrier-protein] reductase (NADH) (n-C16:0) (EAR160x), EC 1.3.1.9
   H+ + NADH + Trans-Hexadec-2-enoyl-[acyl-carrier protein] → NAD+ + Palmitoyl-ACP (n-C16:0ACP)  (cytosol)
   Genes: LLO_RS05360 [WP_003632287_1] or fabI [WP_003633317_1]

28. 3-oxoacyl-[acyl-carrier-protein] synthase (n-C18:0) (3OAS180), EC 2.3.1.41
   H+ + Malonyl-[acyl-carrier protein] + Palmitoyl-ACP (n-C16:0ACP) → 3-Oxooctadecanoyl-[acyl-carrier protein] + Acyl carrier protein + CO2  (cytosol)
   Genes: LLO_RS02825 [WP_003632995_1] or LLO_RS13220 [WP_003635546_1] or LLO_RS02710 [WP_012978809_1] or fabF [WP_012979070_1]

29. 3-oxoacyl-[acyl-carrier-protein] reductase (n-C18:0) (3OAR180), EC 1.1.1.100
   3-Oxooctadecanoyl-[acyl-carrier protein] + H+ + NADPH ⇌ (R)-3-Hydroxyoctadecanoyl-[acyl-carrier protein] + NADP+  (cytosol)
   Genes: fabG [WP_003631753_1] or phbB [WP_003633170_1] or LLO_RS16040 [WP_003634437_1] or WP_085956293.1

30. 3-hydroxyacyl-[acyl-carrier-protein] dehydratase (n-C18:0) (3HAD180), EC 4.2.1.61
   (R)-3-Hydroxyoctadecanoyl-[acyl-carrier protein] → H2O + Trans-octadec-2-enoyl-[acyl-carrier protein]  (cytosol)
   Genes: fabZ [WP_003635379_1]

31. Enoyl-[acyl-carrier-protein] reductase (NADH) (n-C18:0) (EAR180x), EC 1.3.1.9
   H+ + NADH + Trans-octadec-2-enoyl-[acyl-carrier protein] → NAD+ + Octadecanoyl-ACP (n-C18:0ACP)  (cytosol)
   Genes: LLO_RS05360 [WP_003632287_1] or fabI [WP_003633317_1]

32. Enoyl-[acyl-carrier-protein] reductase (NADPH) (n-C18:0) (EAR180y), EC 1.3.1.10
   H+ + NADPH + Trans-octadec-2-enoyl-[acyl-carrier protein] → NADP+ + Octadecanoyl-ACP (n-C18:0ACP)  (cytosol)
   Genes: LLO_RS05360 [WP_003632287_1] or fabI [WP_003633317_1]

33. Acyl-[acyl-carrier-protein] synthetase (n-C14:0) (AACPS1), EC 6.2.1.20
   Acyl carrier protein + ATP + Tetradecanoate (n-C14:0) → AMP + Myristoyl-ACP (n-C14:0ACP) + Diphosphate  (cytosol)
   Genes: LLO_RS06770 [WP_003631951_1] or LLO_RS13840 [WP_003635250_1] or (acpP [WP_003631752_1] and LLO_RS13840 [WP_003635250_1])

34. Acyl-[acyl-carrier-protein] synthetase  (n-C14:1) (AACPS2), EC 6.2.1.20
   Acyl carrier protein + ATP + Tetradecenoate (n-C14:1) → AMP + Diphosphate + Cis-tetradec-7-enoyl-[acyl-carrier protein] (n-C14:1)  (cytosol)
   Genes: LLO_RS06770 [WP_003631951_1] or LLO_RS13840 [WP_003635250_1] or (acpP [WP_003631752_1] and LLO_RS13840 [WP_003635250_1])

35. 3-oxoacyl-[acyl-carrier-protein] synthase (n-C16:1) (3OAS161), EC 2.3.1.41
   H+ + Malonyl-[acyl-carrier protein] + Cis-tetradec-7-enoyl-[acyl-carrier protein] (n-C14:1) → 3-oxo-cis-palm-9-eoyl-[acyl-carrier protein] + Acyl carrier protein + CO2  (cytosol)
   Genes: LLO_RS02825 [WP_003632995_1] or LLO_RS13220 [WP_003635546_1] or LLO_RS02710 [WP_012978809_1]

36. 3-oxoacyl-[acyl-carrier-protein] reductase (n-C16:1) (3OAR161), EC 1.1.1.100
   3-oxo-cis-palm-9-eoyl-[acyl-carrier protein] + H+ + NADPH → (R)-3-hydroxy-cis-palm-9-eoyl-[acyl-carrier protein] + NADP+  (cytosol)
   Genes: fabG [WP_003631753_1] or phbB [WP_003633170_1] or LLO_RS16040 [WP_003634437_1] or WP_085956293.1

37. 3-hydroxyacyl-[acyl-carrier-protein] dehydratase (n-C16:1) (3HAD161), EC 4.2.1.61
   (R)-3-hydroxy-cis-palm-9-eoyl-[acyl-carrier protein] → H2O + Trans-3-cis-9-palmitoleoyl-[acyl-carrier protein]  (cytosol)
   Genes: fabZ [WP_003635379_1]

38. Enoyl-[acyl-carrier-protein] reductase (NADH) (n-C16:1) (EAR161x), EC 1.3.1.9
   H+ + NADH + Trans-3-cis-9-palmitoleoyl-[acyl-carrier protein] → Cis-hexadec-9-enoyl-[acyl-carrier protein] (n-C16:1) + NAD+  (cytosol)
   Genes: LLO_RS05360 [WP_003632287_1] or fabI [WP_003633317_1]

39. 3-oxoacyl-[acyl-carrier-protein] synthase (n-C18:1) (3OAS181), EC 2.3.1.179
   H+ + Cis-hexadec-9-enoyl-[acyl-carrier protein] (n-C16:1) + Malonyl-[acyl-carrier protein] → 3-oxo-cis-vacc-11-enoyl-[acyl-carrier protein] + Acyl carrier protein + CO2  (cytosol)
   Genes: LLO_RS02825 [WP_003632995_1] or LLO_RS13220 [WP_003635546_1] or LLO_RS02710 [WP_012978809_1] or fabF [WP_012979070_1]

40. 3-oxoacyl-[acyl-carrier-protein] reductase (n-C18:1) (3OAR181), EC 1.1.1.100
   3-oxo-cis-vacc-11-enoyl-[acyl-carrier protein] + H+ + NADPH → (R)-3-hydroxy-cis-vacc-11-enoyl-[acyl-carrier protein] + NADP+  (cytosol)
   Genes: fabG [WP_003631753_1] or phbB [WP_003633170_1] or LLO_RS16040 [WP_003634437_1] or WP_085956293.1

41. 3-hydroxyacyl-[acyl-carrier-protein] dehydratase (n-C18:1) (3HAD181), EC 4.2.1.61
   (R)-3-hydroxy-cis-vacc-11-enoyl-[acyl-carrier protein] → H2O + Trans-3-cis-11-vacceoyl-[acyl-carrier protein]  (cytosol)
   Genes: fabZ [WP_003635379_1]

42. Enoyl-[acyl-carrier-protein] reductase (NADH) (n-C18:1) (EAR181x), EC 1.3.1.9
   H+ + NADH + Trans-3-cis-11-vacceoyl-[acyl-carrier protein] → NAD+ + Cis-octadec-11-enoyl-[acyl-carrier protein] (n-C18:1)  (cytosol)
   Genes: LLO_RS05360 [WP_003632287_1] or fabI [WP_003633317_1]

43. Enoyl-[acyl-carrier-protein] reductase (NADPH) (n-C18:1) (EAR181y), EC 1.3.1.10
   H+ + NADPH + Trans-3-cis-11-vacceoyl-[acyl-carrier protein] → NADP+ + Cis-octadec-11-enoyl-[acyl-carrier protein] (n-C18:1)  (cytosol)
   Genes: LLO_RS05360 [WP_003632287_1] or fabI [WP_003633317_1]

44. Acyl-[acyl-carrier-protein] synthetase  (n-C16:0) (AACPS3), EC 6.2.1.20
   Acyl carrier protein + ATP + Hexadecanoate (n-C16:0) → AMP + Palmitoyl-ACP (n-C16:0ACP) + Diphosphate  (cytosol)
   Genes: LLO_RS06770 [WP_003631951_1] or LLO_RS13840 [WP_003635250_1] or (acpP [WP_003631752_1] and LLO_RS13840 [WP_003635250_1])

45. Acyl-[acyl-carrier-protein] synthetase  (n-C16:1) (AACPS4)
   Acyl carrier protein + ATP + Hexadecenoate (n-C16:1) → AMP + Cis-hexadec-9-enoyl-[acyl-carrier protein] (n-C16:1) + Diphosphate  (cytosol)
   Genes: LLO_RS06770 [WP_003631951_1] or LLO_RS13840 [WP_003635250_1] or (acpP [WP_003631752_1] and LLO_RS13840 [WP_003635250_1])

46. Acyl-[acyl-carrier-protein] synthetase  (n-C18:1) (AACPS5)
   Acyl carrier protein + ATP + Octadecenoate (n-C18:1) → AMP + Cis-octadec-11-enoyl-[acyl-carrier protein] (n-C18:1) + Diphosphate  (cytosol)
   Genes: LLO_RS06770 [WP_003631951_1] or LLO_RS13840 [WP_003635250_1] or (acpP [WP_003631752_1] and LLO_RS13840 [WP_003635250_1])

47. Acyl-[acyl-carrier-protein] synthetase  (n-C18:0) (AACPS6), EC 6.2.1.20
   Acyl carrier protein + ATP + Octadecanoate (n-C18:0) → AMP + Octadecanoyl-ACP (n-C18:0ACP) + Diphosphate  (cytosol)
   Genes: LLO_RS06770 [WP_003631951_1] or (acpP [WP_003631752_1] and LLO_RS13840 [WP_003635250_1])

48. Acyl-[acyl-carrier-protein] synthetase  (n-C12:0) (AACPS7), EC 6.2.1.
   Acyl carrier protein + ATP + Dodecanoate (n-C12:0) → AMP + Dodecanoyl-ACP (n-C12:0ACP) + Diphosphate  (cytosol)
   Genes: LLO_RS06770 [WP_003631951_1] or (acpP [WP_003631752_1] and LLO_RS13840 [WP_003635250_1])

49. Acyl-[acyl-carrier-protein] synthetase  (n-C10:0) (AACPS8), EC 6.2.1.20
   Acyl carrier protein + ATP + Decanoate (n-C10:0) → AMP + Decanoyl-ACP (n-C10:0ACP) + Diphosphate  (cytosol)
   Genes: LLO_RS06770 [WP_003631951_1] or (acpP [WP_003631752_1] and LLO_RS13840 [WP_003635250_1])

50. Acyl-[acyl-carrier-protein] synthetase  (n-C8:0) (AACPS9), EC 6.2.1.
   Acyl carrier protein + ATP + Octanoate (n-C8:0) → AMP + Octanoyl-ACP (n-C8:0ACP) + Diphosphate  (cytosol)
   Genes: LLO_RS06770 [WP_003631951_1] or (acpP [WP_003631752_1] and LLO_RS13840 [WP_003635250_1])

51. Fatty-acyl-ACP hydrolase (FA80ACPHi), EC 3.1.2.21
   H2O + Octanoyl-ACP (n-C8:0ACP) → Acyl carrier protein + H+ + Octanoate (n-C8:0)  (cytosol)

52. Enoyl-[acyl-carrier-protein] reductase (NADPH) (n-C16:1) (EAR161y), EC 1.3.1.10
   H+ + NADPH + Trans-3-cis-9-palmitoleoyl-[acyl-carrier protein] → Cis-hexadec-9-enoyl-[acyl-carrier protein] (n-C16:1) + NADP+  (cytosol)
   Genes: LLO_RS05360 [WP_003632287_1] or fabI [WP_003633317_1]

53. Enoyl-[acyl-carrier-protein] reductase (NADPH) (n-C16:0) (EAR160y), EC 1.3.1.10
   H+ + NADPH + Trans-Hexadec-2-enoyl-[acyl-carrier protein] → NADP+ + Palmitoyl-ACP (n-C16:0ACP)  (cytosol)
   Genes: LLO_RS05360 [WP_003632287_1] or fabI [WP_003633317_1]

54. Enoyl-[acyl-carrier-protein] reductase (NADPH) (n-C14:0) (EAR140y), EC 2.3.1.86
   H+ + NADPH + Trans-Tetradec-2-enoyl-[acyl-carrier protein] → Myristoyl-ACP (n-C14:0ACP) + NADP+  (cytosol)
   Genes: LLO_RS05360 [WP_003632287_1] or fabI [WP_003633317_1]

55. Enoyl-[acyl-carrier-protein] reductase (NADPH) (n-C12:0) (EAR120y), EC 2.3.1.86
   H+ + NADPH + Trans-Dodec-2-enoyl-[acyl-carrier protein] → Dodecanoyl-ACP (n-C12:0ACP) + NADP+  (cytosol)
   Genes: LLO_RS05360 [WP_003632287_1] or fabI [WP_003633317_1]

56. Enoyl-[acyl-carrier-protein] reductase (NADPH) (n-C10:0) (EAR100y), EC 2.3.1.86
   H+ + NADPH + Trans-Dec-2-enoyl-[acyl-carrier protein] → Decanoyl-ACP (n-C10:0ACP) + NADP+  (cytosol)
   Genes: LLO_RS05360 [WP_003632287_1] or fabI [WP_003633317_1]

57. Trans-2-decenoyl-ACP isomerase (T2DECAI)
   Trans-Dec-2-enoyl-[acyl-carrier protein] ⇌ Cis-dec-3-enoyl-[acyl-carrier protein] (n-C10:1)  (cytosol)
   Genes: fabZ [WP_003635379_1]

58. 3-oxoacyl-[acyl-carrier-protein] synthase (n-C12:1) (3OAS121), EC 2.3.1.41
   Cis-dec-3-enoyl-[acyl-carrier protein] (n-C10:1) + H+ + Malonyl-[acyl-carrier protein] → 3-oxo-cis-dodec-5-enoyl-[acyl-carrier protein] + Acyl carrier protein + CO2  (cytosol)
   Genes: LLO_RS02825 [WP_003632995_1] or LLO_RS13220 [WP_003635546_1] or LLO_RS02710 [WP_012978809_1]

59. 3-oxoacyl-[acyl-carrier-protein] reductase (n-C12:1) (3OAR121), EC 1.1.1.100
   3-oxo-cis-dodec-5-enoyl-[acyl-carrier protein] + H+ + NADPH → (R)-3-hydroxy-cis-dodec-5-enoyl-[acyl-carrier protein] + NADP+  (cytosol)
   Genes: fabG [WP_003631753_1] or phbB [WP_003633170_1] or LLO_RS16040 [WP_003634437_1] or WP_085956293.1

60. 3-hydroxyacyl-[acyl-carrier-protein] dehydratase (n-C12:1) (3HAD121), EC 4.2.1.61
   (R)-3-hydroxy-cis-dodec-5-enoyl-[acyl-carrier protein] → H2O + Trans-3-cis-5-dodecenoyl-[acyl-carrier protein]  (cytosol)
   Genes: fabZ [WP_003635379_1]

61. Enoyl-[acyl-carrier-protein] reductase (NADH) (n-C12:1) (EAR121x), EC 1.3.1.9
   H+ + NADH + Trans-3-cis-5-dodecenoyl-[acyl-carrier protein] → Cis-dodec-5-enoyl-[acyl-carrier protein] (n-C12:1) + NAD+  (cytosol)
   Genes: LLO_RS05360 [WP_003632287_1] or fabI [WP_003633317_1]

62. 3-oxoacyl-[acyl-carrier-protein] synthase (n-C14:1) (3OAS141), EC 2.3.1.41
   Cis-dodec-5-enoyl-[acyl-carrier protein] (n-C12:1) + H+ + Malonyl-[acyl-carrier protein] → 3-oxo-cis-myristol-7-eoyl-[acyl-carrier protein] + Acyl carrier protein + CO2  (cytosol)
   Genes: LLO_RS02825 [WP_003632995_1] or LLO_RS13220 [WP_003635546_1] or LLO_RS02710 [WP_012978809_1]

63. 3-oxoacyl-[acyl-carrier-protein] reductase (n-C14:1) (3OAR141), EC 1.1.1.100
   3-oxo-cis-myristol-7-eoyl-[acyl-carrier protein] + H+ + NADPH → (R)-3-hydroxy-cis-myristol-7-eoyl-[acyl-carrier protein] + NADP+  (cytosol)
   Genes: fabG [WP_003631753_1] or phbB [WP_003633170_1] or LLO_RS16040 [WP_003634437_1] or WP_085956293.1

64. 3-hydroxyacyl-[acyl-carrier-protein] dehydratase (n-C14:1) (3HAD141), EC 4.2.1.61
   (R)-3-hydroxy-cis-myristol-7-eoyl-[acyl-carrier protein] → H2O + Trans-3-cis-7-myristoleoyl-[acyl-carrier protein]  (cytosol)
   Genes: fabZ [WP_003635379_1]

65. Enoyl-[acyl-carrier-protein] reductase (NADH) (n-C14:1) (EAR141x), EC 1.3.1.9
   H+ + NADH + Trans-3-cis-7-myristoleoyl-[acyl-carrier protein] → NAD+ + Cis-tetradec-7-enoyl-[acyl-carrier protein] (n-C14:1)  (cytosol)
   Genes: LLO_RS05360 [WP_003632287_1] or fabI [WP_003633317_1]

66. Enoyl-[acyl-carrier-protein] reductase (NADPH) (n-C14:1) (EAR141y), EC 1.3.1.10
   H+ + NADPH + Trans-3-cis-7-myristoleoyl-[acyl-carrier protein] → NADP+ + Cis-tetradec-7-enoyl-[acyl-carrier protein] (n-C14:1)  (cytosol)
   Genes: LLO_RS05360 [WP_003632287_1] or fabI [WP_003633317_1]

67. Enoyl-[acyl-carrier-protein] reductase (NADPH) (n-C12:1) (EAR121y), EC 1.3.1.10
   H+ + NADPH + Trans-3-cis-5-dodecenoyl-[acyl-carrier protein] → Cis-dodec-5-enoyl-[acyl-carrier protein] (n-C12:1) + NADP+  (cytosol)
   Genes: LLO_RS05360 [WP_003632287_1] or fabI [WP_003633317_1]

68. Enoyl-[acyl-carrier-protein] reductase (NADPH) (n-C8:0) (EAR80y), EC 2.3.1.86
   H+ + NADPH + Trans-Oct-2-enoyl-[acyl-carrier protein] → NADP+ + Octanoyl-ACP (n-C8:0ACP)  (cytosol)
   Genes: LLO_RS05360 [WP_003632287_1] or fabI [WP_003633317_1]

69. Enoyl-[acyl-carrier-protein] reductase (NADPH) (n-C6:0) (EAR60y), EC 2.3.1.86
   H+ + NADPH + Trans-Hex-2-enoyl-[acyl-carrier protein] → Hexanoyl-ACP (n-C6:0ACP) + NADP+  (cytosol)
   Genes: LLO_RS05360 [WP_003632287_1] or fabI [WP_003633317_1]

70. Enoyl-[acyl-carrier-protein] reductase (NADPH) (n-C4:0) (EAR40y), EC 2.3.1.86
   But-2-enoyl-[acyl-carrier protein] + H+ + NADPH → Butyryl-ACP (n-C4:0ACP) + NADP+  (cytosol)
   Genes: LLO_RS05360 [WP_003632287_1] or fabI [WP_003633317_1]

71. D-alanine-D-alanine ligase (reversible) (ALAALAr), EC 6.3.2.4
   2 D-Alanine + ATP ⇌ ADP + D-Alanyl-D-alanine + H+ + Phosphate  (cytosol)
   Genes: LLO_RS13965 [WP_003635196_1]

72. UDP-N-acetylmuramoyl-L-alanyl-D-glutamyl-meso-2,6-diaminopimeloyl-D-alanyl-D-alanine synthetase (UGMDDS), EC 6.3.2.10
   D-Alanyl-D-alanine + ATP + UDP-N-acetylmuramoyl-L-alanyl-D-gamma-glutamyl-meso-2,6-diaminopimelate → ADP + H+ + Phosphate + UDP-N-acetylmuramoyl-L-alanyl-D-glutamyl-meso-2,6-diaminopimeloyl-D-alanyl-D-alanine  (cytosol)
   Genes: LLO_RS13995 [WP_003635184_1]

73. Phospho-N-acetylmuramoyl-pentapeptide-transferase (meso-2,6-diaminopimelate) (PAPPT3), EC 2.7.8.13
   Undecaprenyl phosphate + UDP-N-acetylmuramoyl-L-alanyl-D-glutamyl-meso-2,6-diaminopimeloyl-D-alanyl-D-alanine → Undecaprenyl-diphospho-N-acetylmuramoyl-L-alanyl-D-glutamyl-meso-2,6-diaminopimeloyl-D-alanyl-D-alanine + UMP  (cytosol)
   Genes: mraY [WP_003635187_1]

74. UDP-N-acetylglucosamine-N-acetylmuramyl-(pentapeptide)pyrophosphoryl-undecaprenol N-acetylglucosamine transferase (UAGPT3), EC 2.4.1.227
   UDP-N-acetyl-D-glucosamine + Undecaprenyl-diphospho-N-acetylmuramoyl-L-alanyl-D-glutamyl-meso-2,6-diaminopimeloyl-D-alanyl-D-alanine → H+ + Undecaprenyl-diphospho-N-acetylmuramoyl-(N-acetylglucosamine)-L-ala-D-glu-meso-2,6-diaminopimeloyl-D-ala-D-ala + UDP  (cytosol)
   Genes: LLO_RS10445 [WP_003636692_1]

75. Ethanolamine ammonia-lyase (ETHAAL), EC 4.3.1.7
   Ethanolamine → Acetaldehyde + Ammonium  (cytosol)

76. Fatty-acid-CoA ligase (decanoate transport via vectoral Co-A coupling) (FACOAL100t2pp)
   ATP [cytosol] + CoA [cytosol] + Decanoate (n-C10:0) [periplasm] + H+ [periplasm] → AMP [cytosol] + Decanoyl-CoA (n-C10:0CoA) [cytosol] + H+ [cytosol] + Diphosphate [cytosol]
   Genes: LLO_RS07790 [WP_003631704_1]

77. Fatty-acid-CoA thioesterase (decanoate) (FACOAE100), EC 3.1.2.2
   Decanoyl-CoA (n-C10:0CoA) + H2O → CoA + Decanoate (n-C10:0) + H+  (cytosol)

78. Fatty-acid-CoA ligase (dodecanoate transport via vectoral Co-A coupling) (FACOAL120t2pp)
   ATP [cytosol] + CoA [cytosol] + Dodecanoate (n-C12:0) [periplasm] + H+ [periplasm] → AMP [cytosol] + Dodecanoyl-CoA (n-C12:0CoA) [cytosol] + H+ [cytosol] + Diphosphate [cytosol]
   Genes: LLO_RS07790 [WP_003631704_1]

79. Fatty-acid-CoA ligase (tetradecanoate transport via vectoral Co-A coupling) (FACOAL140t2pp)
   ATP [cytosol] + CoA [cytosol] + H+ [periplasm] + Tetradecanoate (n-C14:0) [periplasm] → AMP [cytosol] + H+ [cytosol] + Diphosphate [cytosol] + Tetradecanoyl-CoA (n-C14:0CoA) [cytosol]
   Genes: LLO_RS07790 [WP_003631704_1]

80. Fatty-acid-CoA thioesterase (tetradecanoate) (FACOAE140), EC 3.1.2.2
   H2O + Tetradecanoyl-CoA (n-C14:0CoA) → CoA + H+ + Tetradecanoate (n-C14:0)  (cytosol)
   Genes: LLO_RS01100 [WP_003633460_1]

81. Fatty-acid-CoA ligase (tetradecenoate transport via vectoral Co-A coupling) (FACOAL141t2pp)
   ATP [cytosol] + CoA [cytosol] + H+ [periplasm] + Tetradecenoate (n-C14:1) [periplasm] → AMP [cytosol] + H+ [cytosol] + Diphosphate [cytosol] + Tetradecenoyl-CoA (n-C14:1CoA) [cytosol]
   Genes: LLO_RS07790 [WP_003631704_1]

82. Fatty-acid-CoA ligase (hexadecanoate transport via vectoral Co-A coupling) (FACOAL160t2pp)
   ATP [cytosol] + CoA [cytosol] + H+ [periplasm] + Hexadecanoate (n-C16:0) [periplasm] → AMP [cytosol] + H+ [cytosol] + Palmitoyl-CoA (n-C16:0CoA) [cytosol] + Diphosphate [cytosol]
   Genes: LLO_RS07790 [WP_003631704_1]

83. Fatty-acid-CoA thioesterase (hexadecanoate) (FACOAE160), EC 3.1.2.22
   H2O + Palmitoyl-CoA (n-C16:0CoA) → CoA + H+ + Hexadecanoate (n-C16:0)  (cytosol)
   Genes: LLO_RS01100 [WP_003633460_1]

84. Fatty-acid-CoA ligase (hexadecenoate transport via vectoral Co-A coupling) (FACOAL161t2pp)
   ATP [cytosol] + CoA [cytosol] + H+ [periplasm] + Hexadecenoate (n-C16:1) [periplasm] → AMP [cytosol] + H+ [cytosol] + Hexadecenoyl-CoA (n-C16:1CoA) [cytosol] + Diphosphate [cytosol]
   Genes: LLO_RS07790 [WP_003631704_1]

85. Fatty-acid-CoA thioesterase (hexadecenoate) (FACOAE161)
   H2O + Hexadecenoyl-CoA (n-C16:1CoA) → CoA + H+ + Hexadecenoate (n-C16:1)  (cytosol)
   Genes: LLO_RS01100 [WP_003633460_1]

86. Fatty-acid-CoA ligase (octadecanoate transport via vectoral Co-A coupling) (FACOAL180t2pp)
   ATP [cytosol] + CoA [cytosol] + H+ [periplasm] + Octadecanoate (n-C18:0) [periplasm] → AMP [cytosol] + H+ [cytosol] + Diphosphate [cytosol] + Stearoyl-CoA (n-C18:0CoA) [cytosol]
   Genes: LLO_RS07790 [WP_003631704_1]

87. Fatty-acid-CoA ligase (octadecenoate transport via vectoral Co-A coupling) (FACOAL181t2pp)
   ATP [cytosol] + CoA [cytosol] + H+ [periplasm] + Octadecenoate (n-C18:1) [periplasm] → AMP [cytosol] + H+ [cytosol] + Octadecenoyl-CoA (n-C18:1CoA) [cytosol] + Diphosphate [cytosol]
   Genes: LLO_RS07790 [WP_003631704_1]

88. Fatty-acid-CoA ligase (hexanoate transport via vectoral Co-A coupling) (FACOAL60t2pp)
   ATP [cytosol] + CoA [cytosol] + H+ [periplasm] + Hexanoate (n-C6:0) [periplasm] → AMP [cytosol] + H+ [cytosol] + Hexanoyl-CoA (n-C6:0CoA) [cytosol] + Diphosphate [cytosol]
   Genes: LLO_RS07790 [WP_003631704_1]

89. Fatty-acid-CoA ligase (octanoate transport via vectoral Co-A coupling) (FACOAL80t2pp)
   ATP [cytosol] + CoA [cytosol] + H+ [periplasm] + Octanoate (n-C8:0) [periplasm] → AMP [cytosol] + H+ [cytosol] + Octanoyl-CoA (n-C8:0CoA) [cytosol] + Diphosphate [cytosol]
   Genes: LLO_RS07790 [WP_003631704_1]

90. Glucosamine-1-phosphate N-acetyltransferase (G1PACT), EC 2.3.1.157
   Acetyl-CoA + D-Glucosamine 1-phosphate → N-Acetyl-D-glucosamine 1-phosphate + CoA + H+  (cytosol)
   Genes: glmU [WP_003633492_1]

91. UDP-N-acetylglucosamine diphosphorylase (UAGDP), EC 2.7.7.23
   N-Acetyl-D-glucosamine 1-phosphate + H+ + UTP → Diphosphate + UDP-N-acetyl-D-glucosamine  (cytosol)
   Genes: glmU [WP_003633492_1]

92. UDP-N-acetylglucosamine 1-carboxyvinyltransferase (UAGCVT), EC 2.5.1.7
   Phosphoenolpyruvate + UDP-N-acetyl-D-glucosamine → Phosphate + UDP-N-acetyl-3-O-(1-carboxyvinyl)-D-glucosamine  (cytosol)
   Genes: murA [WP_003636749_1]

93. UDP-N-acetylenolpyruvoylglucosamine reductase (UAPGR), EC 1.3.1.98
   H+ + NADPH + UDP-N-acetyl-3-O-(1-carboxyvinyl)-D-glucosamine → NADP+ + UDP-N-acetylmuramate  (cytosol)
   Genes: murB [WP_003635195_1]

94. UDP-N-acetylmuramoyl-L-alanine synthetase (UAMAS), EC 6.3.2.8
   L-Alanine + ATP + UDP-N-acetylmuramate → ADP + H+ + Phosphate + UDP-N-acetylmuramoyl-L-alanine  (cytosol)
   Genes: murC [WP_012979360_1]

95. UDP-N-acetylmuramoyl-L-alanyl-D-glutamate synthetase (UAMAGS), EC 6.3.2.9
   ATP + D-Glutamate + UDP-N-acetylmuramoyl-L-alanine → ADP + H+ + Phosphate + UDP-N-acetylmuramoyl-L-alanyl-D-glutamate  (cytosol)
   Genes: murD [WP_003635189_1]

96. UDP-N-acetylmuramoyl-L-alanyl-D-glutamyl-meso-2,6-diaminopimelate synthetase (UAAGDS), EC 6.3.2.13
   Meso-2,6-Diaminoheptanedioate + ATP + UDP-N-acetylmuramoyl-L-alanyl-D-glutamate → ADP + H+ + Phosphate + UDP-N-acetylmuramoyl-L-alanyl-D-gamma-glutamyl-meso-2,6-diaminopimelate  (cytosol)
   Genes: LLO_RS04410 [WP_003632494_1]

97. Alpha-D-glucose cytidylyltransferase (G1PCTYT), EC 2.7.7.33
   CTP + D-Glucose 1-phosphate + H+ ⇌ Diphosphate + CDP-glucose  (cytosol)
   Genes: rfbF [WP_003633451_1]

98. CDP glucose 4 6 dehydratase (CDPGLC46DH), EC 4.2.1.45
   CDP-glucose → H2O + CDP-4-dehydro-6-deoxy-D-glucose  (cytosol)

99. CDP 4 dehydro 6 deoxyglucose reductase (CDP4D6DGLCRx)
   H+ + NADH + CDP-4-dehydro-6-deoxy-D-glucose → H2O + NAD+ + CDP-4-dehydro-3-6-dideoxy-D-glucose  (cytosol)

100. CDP abequose synthase (CDPABEQS)
   H+ + NADH + CDP-4-dehydro-3-6-dideoxy-D-glucose → NAD+ + CDP-abequose  (cytosol)

101. Abequosyl transferase (UDCPAT)
   CDP-abequose + Undecaprenyl diphosphate galactose-rhamnose-mannose → CDP + H+ + Undecaprenyl diphosphate galactose-rhamnose-mannose-abequose  (cytosol)

102. O-antigen Acetyl-Transferase (OACT)
   Acetyl-CoA + Undecaprenyl diphosphate galactose-rhamnose-mannose-abequose → CoA + Undecaprenyl diphosphate galactose-rhamnose-mannose-abequose-acetyl  (cytosol)

103. Glucose-1-phosphate thymidylyltransferase (G1PTT), EC 2.7.7.24
   DTTP + D-Glucose 1-phosphate + H+ → DTDPglucose + Diphosphate  (cytosol)
   Genes: rfbF [WP_003633451_1]

104. DTDPglucose 4,6-dehydratase (TDPGDH), EC 4.2.1.46
   DTDPglucose → DTDP-4-dehydro-6-deoxy-D-glucose + H2O  (cytosol)
   Genes: LLO_RS04800 [WP_003632404_1] or LLO_RS10560 [WP_003636643_1] or WP_012978755.1

105. DTDP-4-dehydrorhamnose 3,5-epimerase (TDPDRE), EC 5.1.3.13
   DTDP-4-dehydro-6-deoxy-D-glucose → DTDP-4-dehydro-6-deoxy-L-mannose  (cytosol)

106. DTDP-4-dehydrorhamnose reductase (TDPDRR), EC 1.1.1.133
   DTDP-4-dehydro-6-deoxy-L-mannose + H+ + NADPH → DTDP-L-rhamnose + NADP+  (cytosol)
   Genes: LLO_RS01210 [WP_012978762_1]

107. Rhamnosyl transferase (UDCPRT)
   DTDP-L-rhamnose + Undecaprenyl diphosphate galactose → DTDP + H+ + Undecaprenyl diphosphate galactose-rhamnose  (cytosol)

108. Mannosyl transferase (UDCPMT)
   GDP-D-mannose + Undecaprenyl diphosphate galactose-rhamnose → GDP + H+ + Undecaprenyl diphosphate galactose-rhamnose-mannose  (cytosol)

109. UTP-glucose-1-phosphate uridylyltransferase (irreversible) (GALUi), EC 2.7.7.9
   D-Glucose 1-phosphate + H+ + UTP → Diphosphate + UDPglucose  (cytosol)
   Genes: galU [WP_003632462_1] or LLO_RS02385 [WP_003633104_1] or galU [WP_003634445_1]

110. UDPglucose 6-dehydrogenase (UDPGD), EC 1.1.1.22
   H2O + 2 NAD+ + UDPglucose → 3 H+ + 2 NADH + UDP-D-glucuronate  (cytosol)
   Genes: LLO_RS15945 [WP_003634473_1]

111. Glutamine-fructose-6-phosphate transaminase (GF6PTA), EC 2.6.1.16
   D-Fructose 6-phosphate + L-Glutamine → D-Glucosamine 6-phosphate + L-Glutamate  (cytosol)
   Genes: glmS [WP_003633463_1]

112. Phosphoglucosamine mutase (PGAMT), EC 5.4.2.10
   D-Glucosamine 1-phosphate ⇌ D-Glucosamine 6-phosphate  (cytosol)
   Genes: glmM [WP_003633372_1]

113. Glutamate racemase (GLUR), EC 5.1.1.3
   D-Glutamate ⇌ L-Glutamate  (cytosol)
   Genes: WP_012978823.1

114. Mannose-1-phosphate guanylyltransferase (GDP) (MAN1PT2), EC 2.7.7.22
   GDP + H+ + D-Mannose 1-phosphate → GDP-D-mannose + Phosphate  (cytosol)
   Genes: LLO_RS02385 [WP_003633104_1] or LLO_RS15910 [WP_012979494_1]

115. Myo-inositol 1-phosphatase (MI1PP), EC 3.1.3.25
   H2O + 1D-myo-Inositol 1-phosphate → Myo-Inositol + Phosphate  (cytosol)
   Genes: LLO_RS11710 [WP_003636151_1]

116. Undecaprenyl-diphosphatase (UDCPDP)
   H2O + Undecaprenyl diphosphate → H+ + Phosphate + Undecaprenyl phosphate  (cytosol)

117. Undecaprenol-phosphate galactosephosphotransferase (UDCPGT)
   2 H+ + Undecaprenyl phosphate + UDPgalactose → UMP + Undecaprenyl diphosphate galactose  (cytosol)

Genes: fabZ, fabG, phbB, LLO_RS16040, WP_085956293.1, LLO_RS02825, LLO_RS13220, LLO_RS02710, fabF, LLO_RS06770, LLO_RS13840, acpP, LLO_RS13965, LLO_RS05360, fabI, LLO_RS01100, LLO_RS07790, glmU, rfbF, galU, LLO_RS02385, glmS, WP_012978823.1, LLO_RS15910, LLO_RS11710, mraY, glmM, LLO_RS01210, LLO_RS04800, LLO_RS10560, WP_012978755.1, LLO_RS04410, murA, LLO_RS10445, murD, murC, murB, LLO_RS15945, LLO_RS13995